Pathway: Terpenoid backbone biosynthesis - Pantoea jilinensis
KEGG pathway pji00900
Organism: Pantoea jilinensis (Prokaryotes > Bacteria > Enterobacteria > Pantoea)
Projected from a reference pathway through KEGG orthologs, so not all of it need apply to this organism.
Class: Metabolism > Metabolism of terpenoids and polyketides

Terpenoids, also known as isoprenoids, are a large class of natural products consisting of isoprene (C5) units. There are two biosynthetic pathways, the mevalonate pathway and the non-mevalonate pathway or the MEP/DOXP pathway, for the terpenoid building blocks: isopentenyl diphosphate (IPP) and dimethylallyl diphosphate (DMAPP). The action of prenyltransferases then generates higher-order building blocks: geranyl diphosphate (GPP), farsenyl diphosphate (FPP), and geranylgeranyl diphosphate (GGPP), which are the precursors of monoterpenoids (C10), sesquiterpenoids (C15), and diterpenoids (C20), respectively. Condensation of these building blocks gives rise to the precursors of sterols (C30) and carotenoids (C40). The MEP/DOXP pathway is absent in higher animals and fungi, but in green plants the MEP/DOXP and mevalonate pathways co-exist in separate cellular compartments. The MEP/DOXP pathway, operating in the plastids, is responsible for the formation of essential oil monoterpenes and linalyl acetate, some sesquiterpenes, diterpenes, and carotenoids and phytol. The mevalonate pathway, operating in the cytosol, gives rise to triterpenes, sterols, and most sesquiterpenes.

[C5 isoprenoid biosynthesis, non-mevalonate pathway (module M00096, complete in this genome)]
Step 1: D-Glyceraldehyde 3-phosphate + Pyruvate <=> 1-Deoxy-D-xylulose 5-phosphate. Pyruvate + D-Glyceraldehyde 3-phosphate <=> 1-Deoxy-D-xylulose 5-phosphate + CO2 (R05636, EC 2.2.1.7). Catalysed by 1-deoxy-D-xylulose-5-phosphate synthase: dxs (KTJ90_14660).
Step 2: 1-Deoxy-D-xylulose 5-phosphate => 2-C-Methyl-D-erythritol 4-phosphate. 2-C-Methyl-D-erythritol 4-phosphate + NADP+ <=> 1-Deoxy-D-xylulose 5-phosphate + NADPH + H+ (R05688, EC 1.1.1.267). Catalysed by 1-deoxy-D-xylulose-5-phosphate reductoisomerase: ispC (KTJ90_15420).
Step 3: 2-C-Methyl-D-erythritol 4-phosphate => 4-(Cytidine 5'-diphospho)-2-C-methyl-D-erythritol. 2-C-Methyl-D-erythritol 4-phosphate + CTP <=> 4-(Cytidine 5'-diphospho)-2-C-methyl-D-erythritol + Diphosphate (R05633, EC 2.7.7.60). Catalysed by 2-C-methyl-D-erythritol 4-phosphate cytidylyltransferase: ispD (KTJ90_04180).
Step 4: 4-(Cytidine 5'-diphospho)-2-C-methyl-D-erythritol => 2-Phospho-4-(cytidine 5'-diphospho)-2-C-methyl-D-erythritol. 4-(Cytidine 5'-diphospho)-2-C-methyl-D-erythritol + ATP <=> 2-Phospho-4-(cytidine 5'-diphospho)-2-C-methyl-D-erythritol + ADP (R05634, EC 2.7.1.148). Catalysed by 4-diphosphocytidyl-2-C-methyl-D-erythritol kinase: ispE (KTJ90_11090).
Step 5: 2-Phospho-4-(cytidine 5'-diphospho)-2-C-methyl-D-erythritol => 2-C-Methyl-D-erythritol 2,4-cyclodiphosphate. 2-Phospho-4-(cytidine 5'-diphospho)-2-C-methyl-D-erythritol <=> 2-C-Methyl-D-erythritol 2,4-cyclodiphosphate + CMP (R05637, EC 4.6.1.12). Catalysed by 2-C-methyl-D-erythritol 2,4-cyclodiphosphate synthase: ispF (KTJ90_04185).
Step 6: 2-C-Methyl-D-erythritol 2,4-cyclodiphosphate => 1-Hydroxy-2-methyl-2-butenyl 4-diphosphate. 2-C-Methyl-D-erythritol 2,4-cyclodiphosphate + 2 Reduced ferredoxin <=> 1-Hydroxy-2-methyl-2-butenyl 4-diphosphate + H2O + 2 Oxidized ferredoxin (R08689, EC 1.17.7.1). Catalysed by (E)-4-hydroxy-3-methylbut-2-enyl-diphosphate synthase: ispG (KTJ90_05035). Alternatively: 1-Hydroxy-2-methyl-2-butenyl 4-diphosphate + H2O + Oxidized flavodoxin <=> 2-C-Methyl-D-erythritol 2,4-cyclodiphosphate + Reduced flavodoxin (R10859, EC 1.17.7.3). Catalysed by (E)-4-hydroxy-3-methylbut-2-enyl-diphosphate synthase: ispG.
Step 7: 1-Hydroxy-2-methyl-2-butenyl 4-diphosphate => Isopentenyl diphosphate. 1-Hydroxy-2-methyl-2-butenyl 4-diphosphate + 2 Reduced ferredoxin + 2 H+ <=> Isopentenyl diphosphate + 2 Oxidized ferredoxin + H2O (R05884, EC 1.17.7.4). Catalysed by 4-hydroxy-3-methylbut-2-en-1-yl diphosphate reductase: ispH (KTJ90_16040).
Step 8: Isopentenyl diphosphate <=> Dimethylallyl diphosphate (R01123, EC 5.3.3.2). Catalysed by isopentenyl-diphosphate Delta-isomerase: idi (KTJ90_13270).

[C10-C20 isoprenoid biosynthesis, bacteria (module M00364, complete in this genome)]
Step 1: Dimethylallyl diphosphate + Isopentenyl diphosphate => Geranyl diphosphate. Dimethylallyl diphosphate + Isopentenyl diphosphate <=> Diphosphate + Geranyl diphosphate (R01658, EC 2.5.1.1). Catalysed by farnesyl diphosphate synthase: ispA (KTJ90_14655); geranylgeranyl diphosphate synthase, type II: KTJ90_20900.
Step 2: Geranyl diphosphate + Isopentenyl diphosphate => trans,trans-Farnesyl diphosphate. Geranyl diphosphate + Isopentenyl diphosphate <=> Diphosphate + trans,trans-Farnesyl diphosphate (R02003, EC 2.5.1.10). Catalysed by farnesyl diphosphate synthase: ispA; geranylgeranyl diphosphate synthase, type II: KTJ90_20900.
Step 3: trans,trans-Farnesyl diphosphate + Isopentenyl diphosphate => Geranylgeranyl diphosphate. trans,trans-Farnesyl diphosphate + Isopentenyl diphosphate <=> Diphosphate + Geranylgeranyl diphosphate (R02061, EC 2.5.1.29). Catalysed by geranylgeranyl diphosphate synthase, type II: KTJ90_20900.

[Further reactions]
* trans-Anhydromevalonate 5-phosphate => Isopentenyl phosphate. trans-Anhydromevalonate 5-phosphate <=> Isopentenyl phosphate + CO2 (R12895, EC 4.1.1.126). Catalysed by flavin prenyltransferase: KTJ90_05865.
* 1-Hydroxy-2-methyl-2-butenyl 4-diphosphate => Dimethylallyl diphosphate. Dimethylallyl diphosphate + 2 Oxidized ferredoxin + H2O <=> 1-Hydroxy-2-methyl-2-butenyl 4-diphosphate + 2 Reduced ferredoxin + 2 H+ (R08210, EC 1.17.7.4). Catalysed by 4-hydroxy-3-methylbut-2-en-1-yl diphosphate reductase: ispH.
* trans,trans-Farnesyl diphosphate => di-trans,poly-cis-Undecaprenyl diphosphate. trans,trans-Farnesyl diphosphate + 8 Isopentenyl diphosphate <=> di-trans,poly-cis-Undecaprenyl diphosphate + 8 Diphosphate (R06447, EC 2.5.1.31). Catalysed by undecaprenyl diphosphate synthase: ispU (KTJ90_15415).
* trans,trans-Farnesyl diphosphate => all-trans-Octaprenyl diphosphate. trans,trans-Farnesyl diphosphate + 5 Isopentenyl diphosphate <=> all-trans-Octaprenyl diphosphate + 5 Diphosphate (R09248, EC 2.5.1.90). Catalysed by octaprenyl-diphosphate synthase: ispB (KTJ90_17020).

[Compounds on the reference map, across all species]
Pyruvate; Acetyl-CoA; D-Glyceraldehyde 3-phosphate; Isopentenyl diphosphate; Dimethylallyl diphosphate; Acetoacetyl-CoA; Geranyl diphosphate; Geranylgeranyl diphosphate; (S)-3-Hydroxy-3-methylglutaryl-CoA; (R)-Mevalonate; trans,trans-Farnesyl diphosphate; (R)-5-Phosphomevalonate; (2E,6E)-Farnesol; (R)-5-Diphosphomevalonate; all-trans-Hexaprenyl diphosphate; cis-1,4-Polyisoprene; 2-trans,6-trans-Farnesal; all-trans-Nonaprenyl diphosphate; all-trans-Octaprenyl diphosphate; all-trans-Heptaprenyl diphosphate; Protein C-terminal S-farnesyl-L-cysteine; di-trans,poly-cis-Undecaprenyl diphosphate; Protein C-terminal S-farnesyl-L-cysteine methyl ester; Phytyl diphosphate; ditrans,polycis-Polyprenyl diphosphate; Polyprenol; 2-C-Methyl-D-erythritol 4-phosphate; 4-(Cytidine 5'-diphospho)-2-C-methyl-D-erythritol; 2-Phospho-4-(cytidine 5'-diphospho)-2-C-methyl-D-erythritol; 1-Deoxy-D-xylulose 5-phosphate; 2-C-Methyl-D-erythritol 2,4-cyclodiphosphate; 1-Hydroxy-2-methyl-2-butenyl 4-diphosphate; Isoprene; 2-cis,6-trans-Farnesyl diphosphate; all-trans-Decaprenyl diphosphate; trans,octacis-Decaprenyl diphosphate; Farnesylcysteine; 2-cis,6-cis-Farnesyl diphosphate; tritrans,heptacis-Undecaprenyl diphosphate; trans,polycis-Polyprenyl diphosphate; S-Farnesyl protein; trans,trans-Farnesyl phosphate; Isopentenyl phosphate; (R)-Mevalonate 3-phosphate; (R)-Mevalonate 3,5-bisphosphate; trans-Anhydromevalonate 5-phosphate

[Modules complete in this genome]
* C10-C20 isoprenoid biosynthesis, bacteria (M00364)
* C5 isoprenoid biosynthesis, non-mevalonate pathway (M00096)

[Related pathways]
* Glycolysis / Gluconeogenesis; Ubiquinone and other terpenoid-quinone biosynthesis; Cysteine and methionine metabolism; Carotenoid biosynthesis
